LPS lipid A biosynthesis in Chitinimonas taiwanensis DSM 18899

Class: Bacterial outer membrane biogenesis. Proteins placed by automatic annotation (unreviewed entries).

Member: glucosamine-1-phosphate N-acetyltransferase (EC 2.3.1.157); UDP-N-acetylglucosamine diphosphorylase (EC 2.7.7.23). Genes: glmU (SAMN02745887_03081, A0A1K2HPG5)
  alpha-D-glucosamine 1-phosphate + acetyl-CoA = N-acetyl-alpha-D-glucosamine 1-phosphate + CoA + H(+) [RHEA:13725]
  N-acetyl-alpha-D-glucosamine 1-phosphate + UTP + H(+) = UDP-N-acetyl-alpha-D-glucosamine + diphosphate [RHEA:13509]
Member: UDP-3-O-(3-hydroxymyristoyl)glucosamine N-acyltransferase (EC 2.3.1.191). Genes: lpxD (SAMN02745887_03543, A0A1K2HSX3)
  a UDP-3-O-[(3R)-3-hydroxyacyl]-alpha-D-glucosamine + a (3R)-hydroxyacyl-[ACP] = a UDP-2-N,3-O-bis[(3R)-3-hydroxyacyl]-alpha-D-glucosamine + holo-[ACP] + H(+) [RHEA:53836]
Member: lipid-A-disaccharide synthase (EC 2.4.1.182). Genes: lpxB (SAMN02745887_03546, A0A1K2HRQ0)
  a lipid X + a UDP-2-N,3-O-bis[(3R)-3-hydroxyacyl]-alpha-D-glucosamine = a lipid A disaccharide + UDP + H(+) [RHEA:67828]
